Pathway: Biosynthesis of various plant secondary metabolites - Streptomyces griseofuscus
KEGG pathway sgf00999
Organism: Streptomyces griseofuscus (Prokaryotes > Bacteria > Actinomycetota > Streptomyces)
The steps and any description are KEGG's general ones. This genome's genes are matched to them by orthology.
Class: Metabolism > Biosynthesis of other secondary metabolites

Reactions:
  L-Methionine => S-Adenosyl-L-methionine. Orthophosphate + Diphosphate + S-Adenosyl-L-methionine <=> ATP + L-Methionine + H2O (R00177, EC 2.5.1.6). Catalysed by S-adenosylmethionine synthetase: mat (HEP81_01495), HEP81_02714, HEP81_06309, HEP81_07928.
  cis-beta-D-Glucosyl-2-hydroxycinnamate => cis-2-Hydroxycinnamate. cis-beta-D-Glucosyl-2-hydroxycinnamate + H2O <=> cis-2-Hydroxycinnamate + D-Glucose (R04998, EC 3.2.1.21). Catalysed by beta-glucosidase: HEP81_02508, HEP81_07907; beta-glucosidase: HEP81_01257, HEP81_04998, HEP81_05252.

Compounds on the reference map, across all species:
S-Adenosyl-L-methionine; Acetyl-CoA; Oxaloacetate; L-Aspartate; L-Methionine; Phosphoenolpyruvate; L-Tryptophan; L-Phenylalanine; L-Tyrosine; Malonyl-CoA; Anthranilate; Agmatine; p-Coumaroyl-CoA; Chorismate; Prephenate; Caffeoyl-CoA; Geranylgeranyl diphosphate; Feruloyl-CoA; trans-Cinnamate; trans,trans-Farnesyl diphosphate; Indole; Shikimate; Coniferyl alcohol; Squalene; Bergaptol; Xanthotoxol; (S)-2,3-Epoxysqualene; 1-O-Galloyl-beta-D-glucose; 3-(2-Hydroxyphenyl)propanoate; Gallate; Scopolin; Bergapten; Scopoletin; trans-2-Hydroxycinnamate; Xanthotoxin; Isopimpinellin; Dihydrocoumarin; 3-Dehydroshikimate; 5-Hydroxyxanthotoxin; Indoleglycerol phosphate; p-Coumaroylagmatine; Pentagalloylglucose; DIMBOA-glucoside; trans-beta-D-Glucosyl-2-hydroxycinnamate; Nicotianamine; (+)-Pinoresinol; cis-2-Hydroxycinnamate; cis-beta-D-Glucosyl-2-hydroxycinnamate; Coumarin; Zeaxanthin; Dronabinol; Cannabidiol; Gramine; Hordatine A; Hordatine B; Crocetin; Crocin; beta-Amyrin; Echinocystic acid; Ginsenoside Rg1; Quillaic acid; Angelicin; Esculetin; Fraxetin; Marmesin; Psoralen; Scoparone; Umbelliferone; Deoxypodophyllotoxin; Dihydroanhydropodorhizol; Lariciresinol; Matairesinol; Cannabidiolic acid; Podophyllotoxin; 3-Hydroxyindolin-2-one; Indolin-2-one; 2'-Deoxymugineic acid; 3''-Deamino-3''-oxonicotianamine; Mugineic acid; 3-Epihydroxymugineic acid; 3-Epihydroxy-2'-deoxymugineic acid; HBOA; DIBOA; DIBOA-glucoside; Picrocrocin; Safranal; Oleanolic acid; trans-Crocetin (beta-D-glucosyl) (beta-D-gentibiosyl) ester; TRIBOA-glucoside; Isoscopoletin; Osthenol; Demethylsuberosin; Secoisolariciresinol; Feruloylagmatine; (+)-Columbianetin; Crocetin dialdehyde; (3S)-3-Hydroxycyclocitral; Dammarenediol-II; beta-D-Glucosyl crocetin; Bis(beta-D-glucosyl) crocetin; beta-D-Gentiobiosyl crocetin; Cannabigerolate; 3,5,7-Trioxododecanoyl-CoA; 2,4-Dihydroxy-6-pentylbenzoate; (-)-Lariciresinol; (-)-Pinoresinol; (+)-Secoisolariciresinol; Ginsenoside Rb1; Protopanaxadiol; Protopanaxatriol; Ginsenoside Rd; Ginsenoside Rg3; Ginsenoside F2; Ginsenoside F1; beta-Citraurin; Bursehernin; (-)-5'-Demethylyatein; Pluviatolide; 6-Hydroxyferuloyl-CoA; 3-(Aminomethyl)indole; (1H-Indol-3-yl)-N-methylmethanamine; Delta9-Tetrahydrocannabinolate; Sideretin; 2,4-Dihydroxycinnamoyl-CoA; Ginsenoside C-K; (20S)-Ginsenoside Rh2; Ginsenoside Rh1; Bergamottin; Epoxybergamottin; 6',7'-Dihydroxybergamottin; 3,5-Dehydroshikimate; 5,8-Dihydroxypsoralen; 8-Hydroxybergapten; 6,7,8-Trihydroxycoumarin; Quillaic acid 3-O-beta-D-glucuronide; Quillaic acid 3-O-beta-D-galactosyl-1,2-beta-D-glucuronide; Quillaic acid 3-O-beta-D-xylosyl-1,3-(beta-D-galactosyl-1,2)-beta-D-glucuronide; Quillaic acid 3-O-alpha-L-rhamnosyl-1,3-(beta-D-galactosyl-1,2)-beta-D-glucuronide; Quillaic acid 3-O-beta-D-xylosyl-1,3-(beta-D-galactosyl-1,2)-beta-D-glucuronide-28-O-beta-D-fucoside; Quillaic acid 3-O-alpha-L-rhamnosyl-1,3-(beta-D-galactosyl-1,2)-beta-D-glucuronide-28-O-beta-D-fucoside; Quillaic acid 3-O-beta-D-xylosyl-1,3-(beta-D-galactosyl-1,2)-beta-D-glucuronide-28-O-alpha-L-rhamnosyl-1,2-beta-D-fucoside; Quillaic acid 3-O-alpha-L-rhamnosyl-1,3-(beta-D-galactosyl-1,2)-beta-D-glucuronide-28-O-alpha-L-rhamnosyl-1,2-beta-D-fucoside; Quillaic acid 3-O-beta-D-xylosyl-1,3-(beta-D-galactosyl-1,2)-beta-D-glucuronide-28-O-beta-D-xylosyl-1,4-alpha-L-rhamnosyl-1,2-beta-D-fucoside; Quillaic acid 3-O-alpha-L-rhamnosyl-1,3-(beta-D-galactosyl-1,2)-beta-D-glucuronide-28-O-beta-D-xylosyl-1,4-alpha-L-rhamnosyl-1,2-beta-D-fucoside; Quillaic acid 3-O-beta-D-xylosyl-1,3-(beta-D-galactosyl-1,2)-beta-D-glucuronide-28-O-beta-D-xylosyl-1,3-beta-D-xylosyl-1,4-alpha-L-rhamnosyl-1,2-beta-D-fucoside; Quillaic acid 3-O-alpha-L-rhamnosyl-1,3-(beta-D-galactosyl-1,2)-beta-D-glucuronide-28-O-beta-D-xylosyl-1,3-beta-D-xylosyl-1,4-alpha-L-rhamnosyl-1,2-beta-D-fucoside; Quillaic acid 3-O-beta-D-xylosyl-1,3-(beta-D-galactosyl-1,2)-beta-D-glucuronide-28-O-beta-D-apiosyl-1,3-beta-D-xylosyl-1,4-alpha-L-rhamnosyl-1,2-beta-D-fucoside; Quillaic acid 3-O-alpha-L-rhamnosyl-1,3-(beta-D-galactosyl-1,2)-beta-D-glucuronide-28-O-beta-D-apiosyl-1,3-beta-D-xylosyl-1,4-alpha-L-rhamnosyl-1,2-beta-D-fucoside; Quillaic acid 3-O-beta-D-xylosyl-1,3-(beta-D-galactosyl-1,2)-beta-D-glucuronide 28-O-beta-D-apiosyl-1,3-beta-D-xylosyl-1,4-(beta-D-glucosyl-1,3)-alpha-L-rhamnosyl-1,2-(alpha-L-rhamnosyl-1,3)-4-O-acetyl-beta-D-fucoside

Related pathways:
  Glycolysis / Gluconeogenesis; Citrate cycle (TCA cycle); Cysteine and methionine metabolism; Phenylalanine, tyrosine and tryptophan biosynthesis; Terpenoid backbone biosynthesis
